MapMan bin: Amino acid metabolism > biosynthesis > shikimate family > tryptophan
Species: Dioscorea dumetorum
Database: MapMan bin assignment (PLAZA 5.0)
Identifier: 4.1.5.3
Parent bin: Amino acid metabolism > biosynthesis > shikimate family
Child terms with annotated genes: Amino acid metabolism > biosynthesis > shikimate family > tryptophan > anthranilate synthase heterodimer (2); Amino acid metabolism > biosynthesis > shikimate family > tryptophan > anthranilate phosphoribosyltransferase (1); Amino acid metabolism > biosynthesis > shikimate family > tryptophan > phosphoribosyanthranilate isomerase (1); Amino acid metabolism > biosynthesis > shikimate family > tryptophan > indole-3-glycerol phosphate synthase (3); Amino acid metabolism > biosynthesis > shikimate family > tryptophan > tryptophan synthase heterodimer (4)

Amino acid metabolism > biosynthesis > shikimate family > tryptophan > anthranilate synthase heterodimer (2):
- DDU550G0829
- DDU743G0225

Amino acid metabolism > biosynthesis > shikimate family > tryptophan > anthranilate phosphoribosyltransferase (1):
- DDU512G0319

Amino acid metabolism > biosynthesis > shikimate family > tryptophan > phosphoribosyanthranilate isomerase (1):
DDU512G0157

Amino acid metabolism > biosynthesis > shikimate family > tryptophan > indole-3-glycerol phosphate synthase (3):
DDU473G0122, DDU360G0004, DDU049G0117

Amino acid metabolism > biosynthesis > shikimate family > tryptophan > tryptophan synthase heterodimer (4):
DDU072G0001, DDU477G0295, DDU506G0145, DDU693G0536
